Pathway: Peptidoglycan biosynthesis - Maribacter litopenaei
KEGG pathway mlio00550
Organism: Maribacter litopenaei (Prokaryotes > Bacteria > Bacteroidota > Maribacter)
Derived from the reference map by orthology, which does not show that the pathway is active here.
Only part of this genome's gene assignments is listed here.
Class: Metabolism > Glycan biosynthesis and metabolism

Genes
rodA (NYZ99_16920): peptidoglycan glycosyltransferase [K05837; EC 2.4.99.28]
